Adenosylcobalamin biosynthesis in Tepidibacillus fermentans

Class: Cofactor biosynthesis. Proteins placed by automatic annotation (unreviewed entries).

Sub-pathway: cob(II)yrinate a,c-diamide from sirohydrochlorin (anaerobic route)
Step 6 of 10: cobalt-precorrin-5B (C(1))-methyltransferase (EC 2.1.1.195). Genes: cbiD (EDD72_11940, A0A4R3KAI4)
  Co-precorrin-5B + S-adenosyl-L-methionine = Co-precorrin-6A + S-adenosyl-L-homocysteine [RHEA:26285]
Step 10 of 10: cobyrinate a,c-diamide synthase (glutamine-hydrolyzing) (EC 6.3.5.11). Genes: cbiA (EDD72_11945, A0A4R3KA25)
  cob(II)yrinate + 2 L-glutamine + 2 ATP + 2 H2O = cob(II)yrinate a,c diamide + 2 L-glutamate + 2 ADP + 2 phosphate + 2 H(+) [RHEA:26289]

Sub-pathway: adenosylcobalamin from cob(II)yrinate a,c-diamide
Step 2 of 7: corrinoid adenosyltransferase (EC 2.5.1.17). Genes: EDD72_10885 (A0A4R3KGN1)
  2 cob(II)alamin + reduced [electron-transfer flavoprotein] + 2 ATP = 2 adenosylcob(III)alamin + 2 triphosphate + oxidized [electron-transfer flavoprotein] + 3 H(+) [RHEA:28671]
  2 cob(II)yrinate a,c diamide + reduced [electron-transfer flavoprotein] + 2 ATP = 2 adenosylcob(III)yrinate a,c-diamide + 2 triphosphate + oxidized [electron-transfer flavoprotein] + 3 H(+) [RHEA:11528]
Step 5 of 7: adenosylcobinamide-phosphate guanylyltransferase (EC 2.7.7.62); adenosylcobinamide kinase (EC 2.7.1.156). Genes: EDD72_11950 (A0A4R3KAJ3)
  adenosylcob(III)inamide phosphate + GTP + H(+) = adenosylcob(III)inamide-GDP + diphosphate [RHEA:22712]
  adenosylcob(III)inamide + ATP = adenosylcob(III)inamide phosphate + ADP + H(+) [RHEA:15769]
  adenosylcob(III)inamide + GTP = adenosylcob(III)inamide phosphate + GDP + H(+) [RHEA:15765]
Step 7 of 7: adenosylcobinamide-GDP ribazoletransferase (EC 2.7.8.26). Genes: cobS (EDD72_11951, A0A4R3KAD7)
  alpha-ribazole + adenosylcob(III)inamide-GDP = adenosylcob(III)alamin + GMP + H(+) [RHEA:16049]
  alpha-ribazole 5'-phosphate + adenosylcob(III)inamide-GDP = adenosylcob(III)alamin 5'-phosphate + GMP + H(+) [RHEA:23560]

Not placed at a step:
Member: threonine-phosphate decarboxylase (EC 4.1.1.81). Genes: EDD72_11949 (A0A4R3KAB8)
  O-phospho-L-threonine + H(+) = (R)-1-aminopropan-2-yl phosphate + CO2 [RHEA:11492]
Other members. Genes: EDD72_11938 (A0A4R3KA94), cobD (EDD72_11948, A0A4R3KAA3), EDD72_11939 (A0A4R3KAA8), EDD72_11941 (A0A4R3KAC7), EDD72_11936 (A0A4R3KAD6), EDD72_11942 (A0A4R3KB78), cobQ (EDD72_11953, A0A4V2US36), cbiM (EDD72_11933, A0A4V2US37), EDD72_11943 (A0A4V2US38)
